Organism: Oryzomonas japonica. Proteins placed by automatic annotation (unreviewed entries).

Sub-pathway: sulfite from sulfate
Step 1 of 3: sulfate adenylyltransferase (EC 2.7.7.4). Genes: cysN (F6V25_06865, A0A7J4ZSD0), cysD (F6V25_06870, A0A7J4ZSH9)
  sulfate + ATP + H(+) = adenosine 5'-phosphosulfate + diphosphate [RHEA:18133]

Pathway: hydrogen sulfide biosynthesis (sulfur metabolism) in Oryzomonas japonica.
